Organism: Eshraghiella crossota DSM 2876. Proteins placed by automatic annotation (unreviewed entries).

Member: cysteine desulfurase (EC 2.8.1.7). Genes: nifS (BUTYVIB_01185, D4RZB9)
  (sulfur carrier)-H + L-cysteine = (sulfur carrier)-SH + L-alanine [RHEA:43892]

Pathway: iron-sulfur cluster biosynthesis (cofactor biosynthesis) in Eshraghiella crossota DSM 2876.
